Organism: Chryseobacterium cheonjiense. Proteins placed by automatic annotation (unreviewed entries).

Member: phenylacetate--CoA ligase (EC 6.2.1.30). Genes: HHL20_10785 (A0A7Y0A710)
  2-phenylacetate + ATP + CoA = phenylacetyl-CoA + AMP + diphosphate [RHEA:20956]

Pathway: phenylacetate degradation (aromatic compound metabolism) in Chryseobacterium cheonjiense.
